A KEGG organism pathway
Organism: Chryseobacterium camelliae (Prokaryotes > Bacteria > Bacteroidota > Chryseobacterium)
Derived from the reference map by orthology, which does not show that the pathway is active here.

## Reaction sequence 1
Step 1: D-Fructose 6-phosphate <=> D-Mannose 6-phosphate. D-Mannose 6-phosphate <=> D-Fructose 6-phosphate (R00772, EC 5.3.1.8). Catalysed by mannose-6-phosphate isomerase: PFY12_07610.
Step 2: D-Mannose 6-phosphate <=> D-Mannose 1-phosphate (R01818, EC 5.4.2.8). Catalysed by phosphomannomutase: glmM (PFY12_09270).
Step 3: D-Mannose 1-phosphate <=> GDP-mannose. GTP + D-Mannose 1-phosphate <=> Diphosphate + GDP-mannose (R00885, EC 2.7.7.13). Catalysed by mannose-1-phosphate guanylyltransferase: PFY12_05510, PFY12_09665.

## Reaction sequence 2
Step 1: UDP-glucose => UDP-glucuronate. UDP-glucose + H2O + 2 NAD+ <=> UDP-glucuronate + 2 NADH + 2 H+ (R00286, EC 1.1.1.22). Catalysed by UDPglucose 6-dehydrogenase: PFY12_10985.
Step 2: UDP-glucuronate <=> UDP-D-galacturonate (R01385, EC 5.1.3.6). Catalysed by UDP-glucuronate 4-epimerase: PFY12_08980.

## Reaction sequence 3 (genes listed for only part of it)
Step 1: D-Fructose 6-phosphate => D-Glucosamine 6-phosphate. L-Glutamine + D-Fructose 6-phosphate <=> L-Glutamate + D-Glucosamine 6-phosphate (R00768, EC 2.6.1.16). Catalysed by glutamine---fructose-6-phosphate transaminase (isomerizing): glmS (PFY12_13115).
Step 2: D-Glucosamine 6-phosphate <=> alpha-D-Glucosamine 1-phosphate. Reaction R02060. No gene is listed for this step.
Step 3: alpha-D-Glucosamine 1-phosphate => N-Acetyl-alpha-D-glucosamine 1-phosphate. Reaction R05332. No gene is listed for this step.
Step 4: N-Acetyl-alpha-D-glucosamine 1-phosphate => UDP-N-acetyl-alpha-D-glucosamine. Reaction R00416. No gene is listed for this step.
Step 5: UDP-N-acetyl-alpha-D-glucosamine => UDP-N-acetyl-3-(1-carboxyvinyl)-D-glucosamine. Phosphoenolpyruvate + UDP-N-acetyl-alpha-D-glucosamine <=> UDP-N-acetyl-3-(1-carboxyvinyl)-D-glucosamine + Orthophosphate (R00660, EC 2.5.1.7). Catalysed by UDP-N-acetylglucosamine 1-carboxyvinyltransferase: murA (PFY12_06080).
Step 6: UDP-N-acetyl-3-(1-carboxyvinyl)-D-glucosamine => UDP-N-acetylmuramate. UDP-N-acetylmuramate + NAD+ <=> UDP-N-acetyl-3-(1-carboxyvinyl)-D-glucosamine + NADH + H+ (R03191, EC 1.3.1.98). Catalysed by UDP-N-acetylmuramate dehydrogenase: murB (PFY12_06130). Alternatively: UDP-N-acetylmuramate + NADP+ <=> UDP-N-acetyl-3-(1-carboxyvinyl)-D-glucosamine + NADPH + H+ (R03192, EC 1.3.1.98). Catalysed by UDP-N-acetylmuramate dehydrogenase: murB.

## Reaction sequence 4 (genes listed for only part of it)
Step 1: 1,6-Anhydro-N-acetyl-beta-muramate => N-Acetylmuramic acid 6-phosphate. ATP + 1,6-Anhydro-N-acetyl-beta-muramate + H2O <=> ADP + N-Acetylmuramic acid 6-phosphate (R12755, EC 2.7.1.170). Catalysed by anhydro-N-acetylmuramic acid kinase: PFY12_04260.
Step 2: N-Acetylmuramic acid 6-phosphate => N-Acetylmuramate. Reaction R11785. No gene is listed for this step.
Step 3: N-Acetylmuramate => N-Acetylmuramic acid alpha-1-phosphate. N-Acetylmuramate + ATP <=> N-Acetylmuramic acid alpha-1-phosphate + ADP (R11024, EC 2.7.1.221). Catalysed by N-acetylmuramate 1-kinase: PFY12_10705.
Step 4: N-Acetylmuramic acid alpha-1-phosphate => UDP-N-acetylmuramate. N-Acetylmuramic acid alpha-1-phosphate + UTP <=> UDP-N-acetylmuramate + Diphosphate (R11025, EC 2.7.7.99). Catalysed by N-acetyl-alpha-D-muramate 1-phosphate uridylyltransferase: PFY12_10690.

## Reaction sequence 5 (genes listed for only part of it)
Step 1: alpha-D-Glucose => alpha-D-Glucose 6-phosphate. ATP + alpha-D-Glucose <=> ADP + alpha-D-Glucose 6-phosphate (R01786, EC 2.7.1.2). Catalysed by glucokinase: PFY12_14915; glucokinase: PFY12_09015.
Step 2: alpha-D-Glucose 6-phosphate <=> D-Glucose 1-phosphate. D-Glucose 1-phosphate <=> alpha-D-Glucose 6-phosphate (R00959, EC 5.4.2.2). Catalysed by phosphoglucomutase: PFY12_02470.
Step 3: D-Glucose 1-phosphate <=> UDP-glucose. Reaction R00289. No gene is listed for this step.

## Further reactions
  UDP-glucose <=> UDP-alpha-D-galactose (R00291, EC 5.1.3.2). Catalysed by UDP-glucose 4-epimerase: galE (PFY12_00265).
  N-Acetyl-D-glucosamine => N-Acetyl-alpha-D-glucosamine 1-phosphate. N-Acetyl-D-glucosamine + ATP <=> N-Acetyl-alpha-D-glucosamine 1-phosphate + ADP (R08968, EC 2.7.1.162, 2.7.1.-). Catalysed by N-acetylmuramate 1-kinase: PFY12_10705.
  Chitobiose => N-Acetyl-D-glucosamine. Chitobiose + H2O <=> 2 N-Acetyl-D-glucosamine (R00022, EC 3.2.1.52). Catalysed by beta-N-acetylhexosaminidase: PFY12_11645; hexosaminidase: PFY12_15460.
  alpha-D-Glucose 6-phosphate <=> beta-D-Fructose 6-phosphate (R02740, EC 5.3.1.9). Catalysed by glucose-6-phosphate isomerase: pgi (PFY12_08525).
  alpha-D-Glucose 6-phosphate <=> D-Fructose 6-phosphate (R13199, EC 5.3.1.9). Catalysed by glucose-6-phosphate isomerase: pgi.
  D-Glucose 1-phosphate <=> ADP-glucose. ATP + D-Glucose 1-phosphate <=> Diphosphate + ADP-glucose (R00948, EC 2.7.7.27). Catalysed by glucose-1-phosphate adenylyltransferase: PFY12_00995.
  GDP-mannose <=> GDP-L-galactose (R00889, EC 5.1.3.18). Catalysed by GDP-D-mannose 3', 5'-epimerase: PFY12_05265.
  GDP-mannose <=> GDP-L-gulose (R07672, EC 5.1.3.18). Catalysed by GDP-D-mannose 3', 5'-epimerase: PFY12_05265.

## Other genes on the map
  PFY12_05475: Gfo/Idh/MocA family oxidoreductase [K13020; EC 1.1.1.335]
  PFY12_00255: DegT/DnrJ/EryC1/StrS family aminotransferase [K13017; EC 2.6.1.98]
  PFY12_05485: DegT/DnrJ/EryC1/StrS family aminotransferase [K13017; EC 2.6.1.98]
  PFY12_05480: acyltransferase [K13018; EC 2.3.1.201]
  PFY12_05495: nucleotide sugar dehydrogenase [K02474; EC 1.1.1.136, 1.1.1.-]
  PFY12_05410: polysaccharide biosynthesis protein [K15894; EC 4.2.1.115]

Name of this pathway: Amino sugar and nucleotide sugar metabolism - Chryseobacterium camelliae
KEGG pathway ccab00520
Class: Metabolism > Glycan biosynthesis and metabolism

## Modules complete in this genome
  UDP-GlcA/GalA biosynthesis, UDP-Glc => UDP-GlcA => UDP-GalA (M00999)
  GDP-Man biosynthesis, Fru-6P => GDP-Man (M01000)
